# Polynucleobacter sp. es-EL-1

Carbohydrate-active enzymes of this genome, by CAZy family (locus or protein name [GenBank protein]).
Taxonomy ID: 1855652
Lineage: cellular organisms; Bacteria; Pseudomonadati; Pseudomonadota; Betaproteobacteria; Burkholderiales; Burkholderiaceae; Polynucleobacter; unclassified Polynucleobacter
Glycoside Hydrolases (GH) in 7 proteins; GlycosylTransferases (GT) in 34 proteins; Carbohydrate Esterases (CE) in 1 proteins; Carbohydrate-Binding Modules (CBM) in 1 proteins

GH3 (1): FD974_06805 (NagZ) [QWE10054.1]
GH23 (3): FD974_01900 [QWE10921.1]; FD974_09330 [QWE10521.1]; FD974_03715 [QWE11249.1]
GH33 (1): FD974_02855 [QWE11092.1]
GH102 (1): FD974_00770 [QWE10721.1]
GH103 (1): FD974_07050 [QWE10102.1]
GT2 (8): FD974_02210 [QWE10978.1]; FD974_01285 [QWE10808.1]; FD974_01555 [QWE11479.1]; FD974_01635 [QWE10872.1]; FD974_02205 [QWE10977.1]; FD974_01580 [QWE10861.1]; FD974_01700 [QWE10884.1]; FD974_06685 [QWE10032.1]
GT4 (4): FD974_01705 [QWE10885.1]; FD974_07150 [QWE10120.1]; FD974_03850 [QWE11273.1]; FD974_01715 (fragment) [QWE10887.1]
GT9 (5): FD974_08405 (WaaF) [QWE10351.1]; FD974_06145 [QWE09930.1]; FD974_02200 [QWE10976.1]; FD974_01325 (WaaC) [QWE10816.1]; FD974_01725 [QWE10889.1]
GT11 (1): FD974_01290 [QWE10809.1]
GT19 (1): FD974_06275 (LpxB) [QWE09956.1]
GT28 (1): FD974_00855 (MurG) [QWE11462.1]
GT30 (1): FD974_08295 [QWE10330.1]
GT41 (3): FD974_08430 [QWE10356.1]; FD974_03680 [QWE11243.1]; FD974_00620 [QWE10694.1]
GT51 (2): FD974_00475 [QWE10668.1]; FD974_01130 (MtgA) [QWE10783.1]
GT81 (1): FD974_06445 [QWE09989.1]
GT83 (1): FD974_06675 [QWE10030.1]
GT104 (1): FD974_06790 (EarP) [QWE10051.1]
GT119 (2): FD974_00850 (FtsW) [QWE10734.1]; FD974_09460 (RodA) [QWE10544.1]
GTnc (3): FD974_01275 [QWE11473.1]; FD974_02850 [QWE11091.1]; FD974_01295 (fragment) [QWE10810.1]
CE11 (1): FD974_00890 [QWE10741.1]
CBM50 (1): FD974_05490 [QWE09812.1]